Organism: Sinorhizobium glycinis. Proteins placed by automatic annotation (unreviewed entries).

Other members. Genes: acpP (AU381_01350, A0A178Y1I6), AU381_16255 (A0A178Y578)

Pathway: KDO(2)-lipid A biosynthesis (glycolipid biosynthesis) in Sinorhizobium glycinis.
